NUCB2: predicted functional interactions
Reactome functional interaction network. Organism: Homo sapiens.

NUCB2 has a predicted functional interaction (classifier score) with NUCB1 (0.91).